# Secondary metabolism > phenolics > p-coumaroyl-CoA biosynthesis > phenylalanine ammonia lyase activity > substrate adaptor of regulatory SCF ubiquitin ligase (SAGL1)

Organism: Erigeron canadensis
Source: MapMan bin assignment (PLAZA 5.0)

Genes assigned to this bin (3):
- ECA233G5114
- ECA236G3326
- ECA238G2076

Identifier: 9.2.1.1.3
Parent bin: Secondary metabolism > phenolics > p-coumaroyl-CoA biosynthesis > phenylalanine ammonia lyase activity
